# Patatin-like phospholipase domain-containing protein 4 (Patatin-like phospholipase domain-containing protein 2, Pnpla2, UniProt P0C548)

Organism: Rattus norvegicus
EC: 3.1.1.3

## Function
Catalyzes the initial step in triglyceride hydrolysis in adipocyte and non-adipocyte lipid droplets. Also has acylglycerol transacylase activity. May act coordinately with LIPE/HLS within the lipolytic cascade. Regulates adiposome size and may be involved in the degradation of adiposomes. May play an important role in energy homeostasis. May play a role in the response of the organism to starvation, enhancing hydrolysis of triglycerides and providing free fatty acids to other tissues to be oxidized in situations of energy depletion.

## Reactions catalysed
Retinyl ester + DG(16:1(9Z)/22:0/0:0) => Vitamin A + TG(16:1(9Z)/22:0/16:1(9Z))